Drug metabolism - other enzymes in Staphylococcus pragensis
Subsystem of 1611836.4 (emmamglass/ProbioticsAndWomensHealth), a genome-scale metabolic model of Staphylococcus pragensis. It holds 10 reactions and 10 genes.
The model file names no subsystems; reactions are grouped by the subsystem or pathway that their identifiers have in BiGG, VMH, KEGG or MetaCyc, so a group may be only a fragment of its pathway.
Gene identifiers with a prefix, such as sha:SH1348, appear to be sequence matches in KEGG and can belong to other species.

1. 5'-deoxy-5-fluorocytidine aminohydrolase, EC 3.5.4.5
   5'-Deoxy-5-fluorocytidine + H2O + H+ <-> Doxifluridine + NH3  (cytosol)
   Genes: sha:SH1348

2. 6-Methylthiopurine 5'-Monophosphate Ribonucleotide:Diphosphate Phospho-D-Ribosyltransferase, EC 2.4.2.8
   6-Methylmercaptopurine + PRPP <-> 6-Methylthioinosine-5'-monophosphate + PPi + H+  (cytosol)
   Genes: sha:SH2501

3. 6-Thioinosine 5'-Monophosphate:Diphosphate Phospho-D-Ribosyltransferase, EC 2.4.2.8
   Mercaptopurine + PRPP <-> 6-Thioinosine 5'-monophosphate + PPi + H+  (cytosol)
   Genes: sha:SH2501

4. 6-thioinosine 5'-monophosphate:NAD+ oxidoreductase, EC 1.1.1.205
   H2O + NAD + 6-Thioinosine 5'-monophosphate <-> 6-Thioxanthine 5'-monophosphate + NADH + H+  (cytosol)
   Genes: shom:EGX58_04140

5. 6-Thioxanthine 5'-Monophosphate:L-Glutamine Amido-Ligase (Amp-Forming), EC 6.3.5.2
   6-Thioxanthine 5'-monophosphate + H2O + ATP + L-Glutamine <-> 6-Thioguanosine monophosphate + PPi + AMP + L-Glutamate + 3 H+  (cytosol)
   Genes: scap:AYP1020_2157 or oai:OLEAN_C07390 or lsz:JCM16776_0247

6. 6-Thioguanosine Monophosphate:Diphosphate Phospho-D-Ribosyltransferase, EC 2.4.2.8
   Thioguanine + PRPP <-> 6-Thioguanosine monophosphate + PPi + H+  (cytosol)
   Genes: sha:SH2501

7. ATP:5-fluorodeoxyuridine 5'-phosphotransferase, EC 2.7.1.21
   Floxuridine + ATP <-> 5-Fluorodeoxyuridine monophosphate + ADP + H+  (cytosol)
   Genes: sha:SH0916

8. acetyl-CoA:acetylhydrazine N-acetyltransferase, EC 2.3.1.5
   Acetylhydrazine + Acetyl-CoA -> Diacetylhydrazine + CoA  (cytosol)
   Genes: pbj:VN24_21995

9. acetyl-CoA: isoniazid N-acetyltransferase, EC 2.3.1.5
   Isoniazid + Acetyl-CoA -> N-Acetylisoniazid + CoA  (cytosol)
   Genes: pbj:VN24_21995

10. ATP:5-fluorouridine 5'-phosphotransferase, EC 2.7.1.48
   5-Fluorouridine + ATP <-> 5-Fluorouridine monophosphate + ADP + H+  (cytosol)
   Genes: djj:COP05_03410 or sha:SH1308

Genes: sha:SH1348, sha:SH2501, scap:AYP1020_2157, oai:OLEAN_C07390, lsz:JCM16776_0247, sha:SH0916, pbj:VN24_21995, djj:COP05_03410, sha:SH1308, shom:EGX58_04140